Pathway: Phenylalanine metabolism - Sphingomonas hengshuiensis
KEGG pathway sphi00360
Organism: Sphingomonas hengshuiensis (Prokaryotes > Bacteria > Alphaproteobacteria > Sphingomonas)
Genes are placed on KEGG's reference pathway by orthology. The organism may not use every step.
Class: Metabolism > Amino acid metabolism

Phenylacetate degradation, phenylaxetate => acetyl-CoA/succinyl-CoA (module M00878, partly present):
1. Phenylacetic acid => Phenylacetyl-CoA. ATP + Phenylacetic acid + CoA <=> AMP + Diphosphate + Phenylacetyl-CoA (R02539, EC 6.2.1.30). Catalysed by phenylacetate-CoA ligase: TS85_04530, TS85_14815.
2. Phenylacetyl-CoA => 2-(1,2-Epoxy-1,2-dihydrophenyl)acetyl-CoA. Reaction R09838. No gene is listed for this step.
3. 2-(1,2-Epoxy-1,2-dihydrophenyl)acetyl-CoA <=> 2-Oxepin-2(3H)-ylideneacetyl-CoA (R09837, EC 5.3.3.18). Catalysed by 2-(1,2-epoxy-1,2-dihydrophenyl)acetyl-CoA isomerase: TS85_11330.
4. 2-Oxepin-2(3H)-ylideneacetyl-CoA => 3-Oxo-5,6-dehydrosuberyl-CoA semialdehyde. Reaction R09836. No gene is listed for this step.
5. 3-Oxo-5,6-dehydrosuberyl-CoA semialdehyde => 3-Oxo-5,6-dehydrosuberyl-CoA. Reaction R09820. No gene is listed for this step.
6. 3-Oxo-5,6-dehydrosuberyl-CoA => 5-Carboxy-2-pentenoyl-CoA. 3-Oxo-5,6-dehydrosuberyl-CoA + CoA <=> 5-Carboxy-2-pentenoyl-CoA + Acetyl-CoA (R09839, EC 2.3.1.223). Catalysed by 2-(1,2-epoxy-1,2-dihydrophenyl)acetyl-CoA isomerase: TS85_11330.
7. 5-Carboxy-2-pentenoyl-CoA => (3S)-3-Hydroxyadipyl-CoA. 5-Carboxy-2-pentenoyl-CoA + H2O <=> (3S)-3-Hydroxyadipyl-CoA (R06942, EC 4.2.1.17). Catalysed by enoyl-CoA hydratase: TS85_15475.
8. (3S)-3-Hydroxyadipyl-CoA => 3-Oxoadipyl-CoA. (3S)-3-Hydroxyadipyl-CoA + NAD+ <=> 3-Oxoadipyl-CoA + NADH + H+ (R06941, EC 1.1.1.157). Catalysed by 3-hydroxybutyryl-CoA dehydrogenase: TS85_04970, TS85_16700, TS85_20930.
9. 3-Oxoadipyl-CoA => Succinyl-CoA. Reaction R00829. No gene is listed for this step.

Further reactions:
trans-Cinnamate => cis-3-(3-Carboxyethenyl)-3,5-cyclohexadiene-1,2-diol. trans-Cinnamate + Oxygen + NADH + H+ <=> cis-3-(3-Carboxyethenyl)-3,5-cyclohexadiene-1,2-diol + NAD+ (R06783, EC 1.14.12.19). Catalysed by 3-phenylpropionate/trans-cinnamate dioxygenase ferredoxin reductase component: TS85_00730, TS85_13365.
trans-3-Hydroxycinnamate => trans-2,3-Dihydroxycinnamate. trans-3-Hydroxycinnamate + Oxygen + NADH + H+ <=> trans-2,3-Dihydroxycinnamate + H2O + NAD+ (R06787, EC 1.14.13.127). Catalysed by 3-(3-hydroxy-phenyl)propionate hydroxylase: TS85_14980.
2-Hydroxy-2,4-pentadienoate => 4-Hydroxy-2-oxopentanoate. 2-Hydroxy-2,4-pentadienoate + H2O <=> 4-Hydroxy-2-oxopentanoate (R02601, EC 4.2.1.80). Catalysed by 2-keto-4-pentenoate hydratase: TS85_17615.
3-(3-Hydroxyphenyl)propanoic acid => 3-(2,3-Dihydroxyphenyl)propanoate. 3-(3-Hydroxyphenyl)propanoic acid + Oxygen + NADH + H+ <=> 3-(2,3-Dihydroxyphenyl)propanoate + H2O + NAD+ (R06786, EC 1.14.13.127). Catalysed by 3-(3-hydroxy-phenyl)propionate hydroxylase: TS85_14980.
Phenylpropanoate => cis-3-(Carboxy-ethyl)-3,5-cyclo-hexadiene-1,2-diol. Phenylpropanoate + Oxygen + NADH + H+ <=> cis-3-(Carboxy-ethyl)-3,5-cyclo-hexadiene-1,2-diol + NAD+ (R06782, EC 1.14.12.19). Catalysed by 3-phenylpropionate/trans-cinnamate dioxygenase ferredoxin reductase component: TS85_00730, TS85_13365.
Phenylpyruvate <=> L-Phenylalanine. L-Phenylalanine + 2-Oxoglutarate <=> Phenylpyruvate + L-Glutamate (R00694, EC 2.6.1.1, 2.6.1.9). Catalysed by aspartate aminotransferase: TS85_07545, TS85_19875; histidinol-phosphate aminotransferase: TS85_00940, TS85_07015, TS85_19715.
Phenylpyruvate => 2-Hydroxyphenylacetate. Phenylpyruvate + Oxygen <=> 2-Hydroxyphenylacetate + CO2 (R01372, EC 1.13.11.27). Catalysed by 4-hydroxyphenylpyruvate dioxygenase: TS85_11320.
Phenylacetaldehyde <=> Phenylacetic acid. Phenylacetaldehyde + NAD+ + H2O <=> Phenylacetic acid + NADH + H+ (R02536, EC 1.2.1.39). Catalysed by phenylacetaldehyde dehydrogenase: TS85_05645, TS85_14920, TS85_14985.
2-Phenylacetamide => Phenylacetic acid. 2-Phenylacetamide + H2O <=> Phenylacetic acid + Ammonia (R02540, EC 3.5.1.4). Catalysed by amidase: TS85_04325, TS85_22650.
Phenethylamine <=> Phenylacetaldehyde. Phenethylamine + Oxygen + H2O <=> Phenylacetaldehyde + Ammonia + Hydrogen peroxide (R02613, EC 1.4.3.4). Catalysed by monoamine oxidase: TS85_06280, TS85_19720.
L-Phenylalanine => L-Tyrosine. Tetrahydrobiopterin + L-Phenylalanine + Oxygen <=> Dihydrobiopterin + L-Tyrosine + H2O (R01795, EC 1.14.16.1). Catalysed by phenylalanine-4-hydroxylase: TS85_12360.
Phenylethyl alcohol <=> Phenylacetaldehyde. Phenylethyl alcohol + NAD+ <=> Phenylacetaldehyde + NADH + H+ (R02611, EC 1.1.1.90). Catalysed by aryl-alcohol dehydrogenase: TS85_05665.
